A KEGG organism pathway
Organism: Staphylococcus saccharolyticus (Prokaryotes > Bacteria > Bacilli > Staphylococcus)
Derived from the reference map by orthology, which does not show that the pathway is active here.

## Reaction sequence 1
1) UMP <=> UDP. ATP + UMP <=> ADP + UDP (R00158, EC 2.7.4.22). Catalysed by uridylate kinase: I6I31_08400.
2) UDP <=> UTP. ATP + UDP <=> ADP + UTP (R00156, EC 2.7.4.6). Catalysed by nucleoside-diphosphate kinase: ndk (I6I31_09450).
3) UTP => CTP. ATP + UTP + Ammonia <=> ADP + Orthophosphate + CTP (R00571, EC 6.3.4.2). Catalysed by CTP synthase: I6I31_00670. Alternatively: ATP + UTP + L-Glutamine + H2O <=> ADP + Orthophosphate + CTP + L-Glutamate (R00573, EC 6.3.4.2). Catalysed by CTP synthase: I6I31_00670.
4) CTP <=> CDP. ATP + CDP <=> ADP + CTP (R00570, EC 2.7.4.6). Catalysed by nucleoside-diphosphate kinase: ndk.

## Reaction sequence 2
1) ADP => dADP. dADP + Thioredoxin disulfide + H2O <=> Thioredoxin + ADP (R02017, EC 1.17.4.1). Catalysed by ribonucleoside-diphosphate reductase alpha chain: nrdE (I6I31_06400); ribonucleoside-diphosphate reductase beta chain: nrdF (I6I31_06405).
2) dADP => dATP. ATP + dADP <=> ADP + dATP (R01137, EC 2.7.4.6). Catalysed by nucleoside-diphosphate kinase: ndk.
3) New starting compound: GDP => dGDP. dGDP + Thioredoxin disulfide + H2O <=> GDP + Thioredoxin (R02019, EC 1.17.4.1). Catalysed by ribonucleoside-diphosphate reductase alpha chain: nrdE; ribonucleoside-diphosphate reductase beta chain: nrdF.
4) dGDP => dGTP. ATP + dGDP <=> ADP + dGTP (R01857, EC 2.7.4.6). Catalysed by nucleoside-diphosphate kinase: ndk.
5) New starting compound: CDP => dCDP. dCDP + Thioredoxin disulfide + H2O <=> Thioredoxin + CDP (R02024, EC 1.17.4.1). Catalysed by ribonucleoside-diphosphate reductase alpha chain: nrdE; ribonucleoside-diphosphate reductase beta chain: nrdF.
6) dCDP <=> dCTP. ATP + dCDP <=> ADP + dCTP (R02326, EC 2.7.4.6). Catalysed by nucleoside-diphosphate kinase: ndk.
7) New starting compound: UDP => dUDP. dUDP + Thioredoxin disulfide + H2O <=> Thioredoxin + UDP (R02018, EC 1.17.4.1). Catalysed by ribonucleoside-diphosphate reductase alpha chain: nrdE; ribonucleoside-diphosphate reductase beta chain: nrdF.
8) dUDP <=> dUTP. ATP + dUDP <=> ADP + dUTP (R02331, EC 2.7.4.6). Catalysed by nucleoside-diphosphate kinase: ndk.

## Reaction sequence 3
1) L-Glutamine => Carbamoyl phosphate. 2 ATP + L-Glutamine + HCO3- + H2O <=> 2 ADP + Orthophosphate + L-Glutamate + Carbamoyl phosphate (R00575, EC 6.3.5.5). Catalysed by carbamoyl-phosphate synthase large subunit: carB (I6I31_08125); carbamoyl-phosphate synthase small subunit: carA (I6I31_08120).
2) Carbamoyl phosphate => N-Carbamoyl-L-aspartate. Carbamoyl phosphate + L-Aspartate <=> Orthophosphate + N-Carbamoyl-L-aspartate (R01397, EC 2.1.3.2). Catalysed by aspartate carbamoyltransferase catalytic subunit: I6I31_08110.
3) N-Carbamoyl-L-aspartate <=> (S)-Dihydroorotate. (S)-Dihydroorotate + H2O <=> N-Carbamoyl-L-aspartate (R01993, EC 3.5.2.3). Catalysed by dihydroorotase: I6I31_08115.
4) (S)-Dihydroorotate <=> Orotate. (S)-Dihydroorotate + Fumarate <=> Orotate + Succinate (R01867, EC 1.3.98.1). Catalysed by dihydroorotate dehydrogenase (fumarate): I6I31_02655.
5) Orotate + 5-Phospho-alpha-D-ribose 1-diphosphate <=> Orotidine 5'-phosphate. Orotidine 5'-phosphate + Diphosphate <=> Orotate + 5-Phospho-alpha-D-ribose 1-diphosphate (R01870, EC 2.4.2.10). Catalysed by orotate phosphoribosyltransferase: I6I31_08135.
6) Orotidine 5'-phosphate => UMP. Orotidine 5'-phosphate <=> UMP + CO2 (R00965, EC 4.1.1.23). Catalysed by orotidine-5'-phosphate decarboxylase: pyrF (I6I31_08130).

## Reaction sequence 4 (genes listed for only part of it)
1) UDP => dUDP. Reaction R02018 (nrdE, nrdF), as in step 7 of reaction sequence 2.
2) dUDP <=> dUTP. Reaction R02331 (ndk), as in step 8 of reaction sequence 2.
3) dUTP => dUMP. Reaction R02100. No gene is listed for this step.
4) dUMP => dTMP. dUMP + 5,10-Methylenetetrahydrofolate <=> Dihydrofolate + dTMP (R02101, EC 2.1.1.45). Catalysed by thymidylate synthase: I6I31_09265.
5) dTMP => dTDP. ATP + dTMP <=> ADP + dTDP (R02094, EC 2.7.4.9). Catalysed by dTMP kinase: I6I31_05090.
6) dTDP <=> dTTP. ATP + dTDP <=> ADP + dTTP (R02093, EC 2.7.4.6). Catalysed by nucleoside-diphosphate kinase: ndk.

## Further reactions
  Uracil => UMP. UMP + Diphosphate <=> Uracil + 5-Phospho-alpha-D-ribose 1-diphosphate (R00966, EC 2.4.2.9). Catalysed by uracil phosphoribosyltransferase: upp (I6I31_00595); pyrimidine operon attenuation protein / uracil phosphoribosyltransferase: pyrR (I6I31_08100).
  Uridine => UMP. ATP + Uridine <=> ADP + UMP (R00964, EC 2.7.1.48). Catalysed by uridine kinase: udk (I6I31_10095).
  Uridine => UMP. UTP + Uridine <=> UDP + UMP (R00967). Catalysed by uridine kinase: udk.
  Uridine => UMP. GTP + Uridine <=> GDP + UMP (R00968, EC 2.7.1.48). Catalysed by uridine kinase: udk.
  Uridine => UMP. ITP + Uridine <=> IDP + UMP (R00970). Catalysed by uridine kinase: udk.
  Uridine <=> Uracil. Uridine + Orthophosphate <=> Uracil + alpha-D-Ribose 1-phosphate (R01876, EC 2.4.2.2). Catalysed by pyrimidine-nucleoside phosphorylase: I6I31_00720.
  Uridine => UMP. dGTP + Uridine <=> dGDP + UMP (R01880). Catalysed by uridine kinase: udk.
  Uridine => UMP. dTTP + Uridine <=> dTDP + UMP (R02097). Catalysed by uridine kinase: udk.
  Uridine => UMP. dCTP + Uridine <=> dCDP + UMP (R02327). Catalysed by uridine kinase: udk.
  Uridine => UMP. dUTP + Uridine <=> dUDP + UMP (R02332). Catalysed by uridine kinase: udk.
  dUMP => dUDP. ATP + dUMP <=> ADP + dUDP (R02098, EC 2.7.4.9). Catalysed by dTMP kinase: I6I31_05090.
  Deoxyuridine => dUMP. ATP + Deoxyuridine <=> ADP + dUMP (R02099, EC 2.7.1.21). Catalysed by thymidine kinase: I6I31_00630.
  Deoxyuridine <=> Uracil. Deoxyuridine + Orthophosphate <=> Uracil + 2-Deoxy-D-ribose 1-phosphate (R02484, EC 2.4.2.2). Catalysed by pyrimidine-nucleoside phosphorylase: I6I31_00720.
  Thymidine => dTMP. ATP + Thymidine <=> ADP + dTMP (R01567, EC 2.7.1.21). Catalysed by thymidine kinase: I6I31_00630.
  Thymidine <=> Thymine + 2-Deoxy-D-ribose 1-phosphate. Thymidine + Orthophosphate <=> Thymine + 2-Deoxy-D-ribose 1-phosphate (R01570, EC 2.4.2.2). Catalysed by pyrimidine-nucleoside phosphorylase: I6I31_00720.
  UTP => dUTP. UTP + Formate <=> dUTP + CO2 + H2O (R11635, EC 1.1.98.6). Catalysed by ribonucleoside-triphosphate reductase (formate): nrdD (I6I31_02865).
  Cytosine <=> Cytidine. Cytidine + Orthophosphate <=> Cytosine + alpha-D-Ribose 1-phosphate (R02296, EC 2.4.2.2). Catalysed by pyrimidine-nucleoside phosphorylase: I6I31_00720.
  Cytidine => CMP. ATP + Cytidine <=> ADP + CMP (R00513, EC 2.7.1.48). Catalysed by uridine kinase: udk.
  Cytidine => CMP. UTP + Cytidine <=> UDP + CMP (R00516). Catalysed by uridine kinase: udk.
  CMP <=> CDP. ATP + CMP <=> ADP + CDP (R00512, EC 2.7.4.25). Catalysed by CMP/dCMP kinase: I6I31_09490.
  dCMP => dUMP. dCMP + H2O <=> dUMP + Ammonia (R01663, EC 3.5.4.12). Catalysed by dCMP deaminase: I6I31_10005.
  Deoxycytidine => dCMP. ATP + Deoxycytidine <=> ADP + dCMP (R01666, EC 2.7.1.74). Catalysed by deoxyadenosine/deoxycytidine kinase: I6I31_05565.
  dCMP <=> dCDP. ATP + dCMP <=> ADP + dCDP (R01665, EC 2.7.4.25). Catalysed by CMP/dCMP kinase: I6I31_09490.
  2'-Deoxy-5-hydroxymethylcytidine-5'-diphosphate => 2'-Deoxy-5-hydroxymethylcytidine-5'-triphosphate. 2'-Deoxy-5-hydroxymethylcytidine-5'-diphosphate + ATP <=> 2'-Deoxy-5-hydroxymethylcytidine-5'-triphosphate + ADP (R00139, EC 2.7.4.6). Catalysed by nucleoside-diphosphate kinase: ndk.
  Cytidine => CMP. GTP + Cytidine <=> GDP + CMP (R00517, EC 2.7.1.48). Catalysed by uridine kinase: udk.
  Cytidine => CMP. dATP + Cytidine <=> dADP + CMP (R01548). Catalysed by uridine kinase: udk.
  Cytidine => CMP. dGTP + Cytidine <=> dGDP + CMP (R02091). Catalysed by uridine kinase: udk.
  Cytidine => CMP. dCTP + Cytidine <=> dCDP + CMP (R02371). Catalysed by uridine kinase: udk.
  Cytidine => CMP. dUTP + Cytidine <=> dUDP + CMP (R02372). Catalysed by uridine kinase: udk.
  CTP => dCTP. CTP + Formate <=> dCTP + CO2 + H2O (R11636, EC 1.1.98.6). Catalysed by ribonucleoside-triphosphate reductase (formate): nrdD.
  2',3'-Cyclic UMP => 3'-UMP. 2',3'-Cyclic UMP + H2O <=> 3'-UMP (R03538, EC 3.1.4.16). Catalysed by 2',3'-cyclic-nucleotide 2'-phosphodiesterase: I6I31_08550.
  2',3'-Cyclic CMP => 3'-CMP. 2',3'-Cyclic CMP + H2O <=> 3'-CMP (R03929, EC 3.1.4.16). Catalysed by 2',3'-cyclic-nucleotide 2'-phosphodiesterase: I6I31_08550.

## Compounds on the reference map, across all species
UDP; DNA; RNA; CMP; CTP; L-Glutamine; UTP; Urea; beta-Alanine; UMP; Uracil; CDP; 5-Phospho-alpha-D-ribose 1-diphosphate; Carbamoyl phosphate; Thymine; Thymidine; 3-Oxopropanoate; dCMP; Orotate; Uridine; (S)-Dihydroorotate; dTDP; dTMP; dUMP; Cytosine; Malonate; 5,6-Dihydrouracil; N-Carbamoyl-L-aspartate; dCTP; dTTP; dUTP; Cytidine; Deoxyuridine; 2-Deoxy-D-ribose 1-phosphate; dCDP; Barbiturate; Deoxycytidine; 3',5'-Cyclic CMP; 3-Hydroxypropanoate; Orotidine 5'-phosphate; Pseudouridine 5'-phosphate; (R)-3-Amino-2-methylpropanoate; dUDP; 3'-UMP; Carbamate; Pseudouridine; Methylmalonate; 2',3'-Cyclic CMP; 2',3'-Cyclic UMP; 5-Methylcytosine; 3-Ureidopropionate; 5-Hydroxymethyldeoxycytidylate; 5-Methylbarbiturate; 3'-CMP; P1,P4-Bis(5'-uridyl) tetraphosphate; 2'-Deoxy-5-hydroxymethylcytidine-5'-diphosphate; 2'-Deoxy-5-hydroxymethylcytidine-5'-triphosphate; 3-Oxo-3-ureidopropanoate; (Z)-3-Ureidoacrylate peracid; (Z)-3-Peroxyaminoacrylate; Aminoacrylate; Ureidoacrylate; 3-Oxo-3-ureidoisobutyrate; (R)-5,6-Dihydrothymine; (R)-3-Ureidoisobutyrate; 3',5'-Cyclic UMP

Name of this pathway: Pyrimidine metabolism - Staphylococcus saccharolyticus
KEGG pathway ssac00240
Class: Metabolism > Nucleotide metabolism

## Modules complete in this genome
  Pyrimidine ribonucleotide biosynthesis, UMP => UDP/UTP,CDP/CTP (M00052)
  Deoxyribonucleotide biosynthesis, ADP/GDP/CDP/UDP => dATP/dGTP/dCTP/dUTP (M00053)

## Related pathways
  Pentose phosphate pathway; Arginine biosynthesis; Alanine, aspartate and glutamate metabolism; Valine, leucine and isoleucine degradation; beta-Alanine metabolism
